Organism: Sorghum bicolor

Inferred computationally, by protein orthology, from the curated rice pathway; names of forms and residue numbers follow that pathway's proteins.

Steps in order:

Step 1: alpha,alpha-trehalose-phosphate synthase (UDP-forming)
Inputs: G6P + UDP-Glc
Outputs: UDP + αα-T6P + H+
Compartment: cytosol
Catalysed by: alpha,alpha-trehalose-phosphate synthase (UDP-forming), alpha,alpha-trehalose-phosphate synthase (UDP-forming) activity (EC 2.4.1.15)
Where:
  G6P = alpha-D-glucose 6-phosphate(2-)
  UDP-Glc = UDP-alpha-D-glucose(2-)
  αα-T6P = alpha,alpha-trehalose 6-phosphate
  alpha,alpha-trehalose-phosphate synthase (UDP-forming) = any of LOC8085273, LOC8055795, LOC8082983, LOC8055769, LOC8082723
Followed by: step 2

Step 2: Trehalose-phosphatase
Inputs: αα-T6P + H2O
Outputs: alpha,alpha'-trehalose + Pi
Compartment: cytosol
Catalysed by: LOC8058110, trehalose-phosphatase activity (EC 3.1.3.12)

Genes (6): LOC8055769, LOC8055795, LOC8058110, LOC8082723, LOC8082983, LOC8085273

Name of the pathway: Trehalose biosynthesis I
Plant Reactome R-SBI-1119516; GO: trehalose biosynthetic process (GO:0005992)

Parent pathway: Carbohydrate metabolism